# Biosynthesis of siderophore group nonribosomal peptides - Enterobacter dykesii
KEGG pathway edy01053
Organism: Enterobacter dykesii (Prokaryotes > Bacteria > Enterobacteria > Enterobacter)
Projected from a reference pathway through KEGG orthologs, so not all of it need apply to this organism.
Class: Metabolism > Metabolism of terpenoids and polyketides

[Reactions]
  Chorismate <=> Isochorismate (R01717, EC 5.4.4.2). Catalysed by isochorismate synthase: entC (F0320_05360); menaquinone-specific isochorismate synthase: menF (F0320_14945).
  Isochorismate => (2S,3S)-2,3-Dihydro-2,3-dihydroxybenzoate. Isochorismate + H2O <=> (2S,3S)-2,3-Dihydro-2,3-dihydroxybenzoate + Pyruvate (R03037, EC 3.3.2.1). Catalysed by bifunctional isochorismate lyase / aryl carrier protein: F0320_05370.
  (2S,3S)-2,3-Dihydro-2,3-dihydroxybenzoate => 2,3-Dihydroxybenzoate. (2S,3S)-2,3-Dihydro-2,3-dihydroxybenzoate + NAD+ <=> 2,3-Dihydroxybenzoate + NADH + H+ (R01505, EC 1.3.1.28). Catalysed by 2,3-dihydro-2,3-dihydroxybenzoate dehydrogenase: entA (F0320_05375).
  2,3-Dihydroxybenzoate => Enterochelin. 6 ATP + 3 2,3-Dihydroxybenzoate + 3 L-Serine <=> Enterochelin + 6 AMP + 6 Diphosphate (R07644, EC 6.3.2.14). Catalysed by bifunctional isochorismate lyase / aryl carrier protein: F0320_05370; enterobactin synthetase component D / holo-[acyl-carrier protein] synthase: F0320_02090, entD (F0320_05310); 2,3-dihydroxybenzoate---[aryl-carrier protein] ligase: entE (F0320_05365); L-serine---[L-seryl-carrier protein] ligase: entF (F0320_05330).

[Other genes on the map]
  entH (F0320_05380): (GenBank) proofreading thioesterase EntH [K24147]
